# Protein biosynthesis > mRNA quality control

Organism: Davidia involucrata
Source: MapMan bin assignment (PLAZA 5.0)

Protein biosynthesis > mRNA quality control > Exon Junction complex (EJC) (24):
Dinv30524 Dinv24255 Dinv44736 Dinv37745 Dinv44054 Dinv19619 Dinv43106 Dinv21954 Dinv13049 Dinv19345 Dinv39631 Dinv42991 Dinv11713 Dinv34287 Dinv24262 Dinv36234 Dinv16322 Dinv43609 Dinv22160 Dinv42511 Dinv19352 Dinv38057 Dinv17047 Dinv13050

Protein biosynthesis > mRNA quality control > NMD Nonsense-Mediated Decay (14):
Dinv17259, Dinv25173, Dinv28904, Dinv29604, Dinv17348, Dinv16225, Dinv12048, Dinv26365, Dinv19424, Dinv09713, Dinv44734, Dinv15400, Dinv15036, Dinv42107

Protein biosynthesis > mRNA quality control > NGD No-Go Decay (8):
Dinv17597, Dinv15127, Dinv36343, Dinv32661, Dinv32391, Dinv09685, Dinv37361, Dinv12245

Identifier: 17.3
Parent bin: Protein biosynthesis
Child terms with annotated genes: Protein biosynthesis > mRNA quality control > Exon Junction complex (EJC) (24); Protein biosynthesis > mRNA quality control > NMD Nonsense-Mediated Decay (14); Protein biosynthesis > mRNA quality control > NGD No-Go Decay (8)
